Clusters of the STRING functional association network
Organism: Ligilactobacillus murinus
Each line gives the genes, then the name.

CPQ89_05215, CPQ89_05160, CPQ89_05155, CPQ89_05035, mprF, CPQ89_05025, CPQ89_05020, CPQ89_05005, CPQ89_04995, CPQ89_04795, CPQ89_04790, CPQ89_04780, CPQ89_10755, CPQ89_10625, CPQ89_10620, CPQ89_10590, CPQ89_10585, CPQ89_06470, CPQ89_06700, CPQ89_06715, CPQ89_03680, CPQ89_03675, CPQ89_03670, GCA_001953785_01669, CPQ89_10420, CPQ89_10195, cutC, CPQ89_09470 -> Mixed, incl. Glycerolipid metabolism, and YibE/F-like
CPQ89_05215, CPQ89_05035, mprF, CPQ89_05025, CPQ89_05020, CPQ89_05005, CPQ89_04995, CPQ89_04795, CPQ89_04790, CPQ89_04780, CPQ89_10755, CPQ89_10625, CPQ89_10620, CPQ89_06470, CPQ89_06700, CPQ89_06715, CPQ89_03680, CPQ89_03675, CPQ89_03670, GCA_001953785_01669, CPQ89_10420, CPQ89_10195 -> Mixed, incl. Glycerolipid metabolism, and YibE/F-like
CPQ89_05215, CPQ89_04795, CPQ89_04790, CPQ89_04780, CPQ89_10755, CPQ89_10625, CPQ89_10620, CPQ89_06715, CPQ89_03680, CPQ89_03675, CPQ89_03670, CPQ89_10195 -> Mixed, incl. YibE/F-like, and Peptidase family C69
CPQ89_05215, CPQ89_10755, CPQ89_06715, CPQ89_03680, CPQ89_03675, CPQ89_03670, CPQ89_10195 -> Mixed, incl. NADH dehydrogenase (quinone) activity, and Ferric-uptake regulator
CPQ89_05035, mprF, CPQ89_05025, CPQ89_05020, CPQ89_05005, CPQ89_04995 -> Mixed, incl. Glycosyltransferase subfamily 4-like, N-terminal domain, and Lysyltransferase activity
CPQ89_05160, CPQ89_05155, CPQ89_10590, CPQ89_10585, cutC, CPQ89_09470 -> Mixed, incl. Protein tetramerization, and Purine nucleoside triphosphate catabolic process
CPQ89_05305, CPQ89_05300, CPQ89_05295, CPQ89_10770, CPQ89_10765, CPQ89_11115, CPQ89_11120, CPQ89_11125, CPQ89_11150, GCA_001953785_01483, CPQ89_03795, CPQ89_03040, CPQ89_10180 -> Mixed, incl. Molecular transducer activity, and Ubiquinone and other terpenoid-quinone biosynthesis
CPQ89_10770, CPQ89_10765, CPQ89_11150, CPQ89_03795, CPQ89_03040, CPQ89_10180 -> Mixed, incl. Flavodoxin-like fold, and Molecular transducer activity
CPQ89_04900, CPQ89_04510, CPQ89_02400, CPQ89_02405, GCA_001953785_00418, gtfB, gtfA, GCA_001953785_00421, asp3, asp2, asp1, secY2, CPQ89_02445, GCA_001953785_00993, GCA_001953785_00994, CPQ89_06570, GCA_001953785_01559, GCA_001953785_01560, GCA_001953785_01561, GCA_001953785_01562, GCA_001953785_01563, CPQ89_03355, GCA_001953785_01565, GCA_001953785_01566, GCA_001953785_01567, GCA_001953785_01568, GCA_001953785_01569, GCA_001953785_01570, GCA_001953785_01571, GCA_001953785_01572, rfbD, rfbB, rfbC, rfbA, CPQ89_03280, CPQ89_03275, CPQ89_03270, CPQ89_03265, CPQ89_03260, CPQ89_03255, CPQ89_03250, CPQ89_03245, CPQ89_03240, CPQ89_03235, CPQ89_03230, glf, CPQ89_03220, CPQ89_03215, CPQ89_03210, CPQ89_03205, CPQ89_03200, CPQ89_03190, CPQ89_03140, GCA_001953785_02039, CPQ89_10020 -> Polysaccharide biosynthetic process, and Glycosyltransferase activity
CPQ89_04900, CPQ89_04510, GCA_001953785_01559, GCA_001953785_01560, GCA_001953785_01561, GCA_001953785_01562, GCA_001953785_01563, CPQ89_03355, GCA_001953785_01565, GCA_001953785_01566, GCA_001953785_01567, GCA_001953785_01568, GCA_001953785_01569, GCA_001953785_01570, GCA_001953785_01571, GCA_001953785_01572, rfbD, rfbB, rfbC, rfbA, CPQ89_03280, CPQ89_03275, CPQ89_03270, CPQ89_03265, CPQ89_03260, CPQ89_03255, CPQ89_03250, CPQ89_03245, CPQ89_03240, CPQ89_03235, CPQ89_03230, glf, CPQ89_03220, CPQ89_03215, CPQ89_03210, CPQ89_03205, CPQ89_03200, CPQ89_03190, CPQ89_10020 -> Polysaccharide biosynthetic process, and Glycosyltransferase activity
CPQ89_04900, CPQ89_04510, GCA_001953785_01559, GCA_001953785_01560, GCA_001953785_01561, GCA_001953785_01562, GCA_001953785_01563, CPQ89_03355, GCA_001953785_01565, GCA_001953785_01566, GCA_001953785_01567, GCA_001953785_01568, GCA_001953785_01569, GCA_001953785_01570, GCA_001953785_01571, GCA_001953785_01572, rfbD, rfbB, rfbC, rfbA, CPQ89_10020 -> O-Antigen nucleotide sugar biosynthesis, and Polysaccharide biosynthetic process
CPQ89_04510, GCA_001953785_01562, GCA_001953785_01563, CPQ89_03355, GCA_001953785_01565, GCA_001953785_01566, GCA_001953785_01567, GCA_001953785_01568, GCA_001953785_01569, GCA_001953785_01570, GCA_001953785_01571, GCA_001953785_01572, rfbD, rfbB, rfbC, rfbA -> Mixed, incl. Extracellular polysaccharide metabolic process, and O-Antigen nucleotide sugar biosynthesis
GCA_001953785_01567, GCA_001953785_01568, GCA_001953785_01569, GCA_001953785_01570, GCA_001953785_01571, GCA_001953785_01572 -> Mixed, incl. Glycosyl transferases group 1, and Glycosyl transferase family 2
CPQ89_04510, GCA_001953785_01562, GCA_001953785_01563, CPQ89_03355, GCA_001953785_01565, GCA_001953785_01566 -> Mixed, incl. Capsule organization, and Bacterial sugar transferase
rimP, nusA, CPQ89_08735, infB, rbfA -> Ribosomal small subunit biogenesis, and Initiation factor
CPQ89_03280, CPQ89_03275, CPQ89_03270, CPQ89_03265, CPQ89_03260, CPQ89_03255, CPQ89_03250, CPQ89_03245, CPQ89_03240, CPQ89_03235, CPQ89_03230, glf, CPQ89_03220, CPQ89_03215, CPQ89_03210, CPQ89_03205, CPQ89_03200, CPQ89_03190 -> Mixed, incl. Polysaccharide biosynthetic process, and Regulation of growth
CPQ89_03255, CPQ89_03250, CPQ89_03245, CPQ89_03240, CPQ89_03235, CPQ89_03230, glf, CPQ89_03220, CPQ89_03215, CPQ89_03210, CPQ89_03205, CPQ89_03200, CPQ89_03190 -> Mixed, incl. Regulation of growth, and Polysaccharide biosynthetic process
CPQ89_03255, CPQ89_03240, CPQ89_03235, CPQ89_03230, glf -> Mixed, incl. NAD(P)-binding Rossmann-like domain, and Polysaccharide biosynthesis protein
CPQ89_03280, CPQ89_03275, CPQ89_03270, CPQ89_03265, CPQ89_03260 -> Glycosyltransferase 2-like, and Bacterial sugar transferase
GCA_001953785_00418, gtfB, gtfA, GCA_001953785_00421, asp3, asp2, asp1, secY2, GCA_001953785_00993, GCA_001953785_00994, CPQ89_06570, CPQ89_03140, GCA_001953785_02039 -> Mixed, incl. Biosynthesis of unsaturated fatty acids, and Protein glycosylation
gtfB, gtfA, asp3, asp2, asp1 -> Protein glycosylation, and Protein transport
CPQ89_08415, CPQ89_08420, CPQ89_08425, CPQ89_08430, CPQ89_08445, CPQ89_08450 -> Mixed, incl. AhpC/TSA family, and Nucleotide-diphospho-sugar transferases
CPQ89_04970, CPQ89_07105, CPQ89_07120, CPQ89_07125, CPQ89_03030 -> Mixed, incl. GtrA-like protein, and Cyclo-ligase activity
CPQ89_05695, CPQ89_05700, CPQ89_05710, CPQ89_05715, CPQ89_05720 -> Mixed, incl. UPF0145 domain superfamily, and UspA
CPQ89_04320, CPQ89_04315, GCA_001953785_00247, GCA_001953785_00248, GCA_001953785_00317, GCA_001953785_00318, GCA_001953785_00400, GCA_001953785_00401, CPQ89_10875, GCA_001953785_00533, CPQ89_09215, CPQ89_01340, GCA_001953785_00634, GCA_001953785_00635, CPQ89_08755, CPQ89_08495, CPQ89_11020, CPQ89_00180, CPQ89_00185, GCA_001953785_00930, GCA_001953785_00932, GCA_001953785_00933, GCA_001953785_00934, GCA_001953785_00935, GCA_001953785_00936, GCA_001953785_00992, CPQ89_01325, CPQ89_06870, CPQ89_06900, GCA_001953785_01321, GCA_001953785_01322, GCA_001953785_01577, CPQ89_02995, CPQ89_02580, CPQ89_10560, CPQ89_10250, CPQ89_10245, CPQ89_09430 -> LPXTG cell wall anchor motif, and Quorum sensing
CPQ89_04320, CPQ89_04315, GCA_001953785_00247, GCA_001953785_00248, GCA_001953785_00317, GCA_001953785_00318, GCA_001953785_00400, GCA_001953785_00401, CPQ89_10875, GCA_001953785_00533, CPQ89_09215, CPQ89_01340, GCA_001953785_00635, CPQ89_08755, CPQ89_11020, CPQ89_00180, CPQ89_00185, GCA_001953785_00930, GCA_001953785_00932, GCA_001953785_00933, GCA_001953785_00934, GCA_001953785_00935, GCA_001953785_00936, GCA_001953785_00992, CPQ89_01325, GCA_001953785_01577, CPQ89_02995, CPQ89_02580, CPQ89_10560, CPQ89_10250, CPQ89_10245, CPQ89_09430 -> Mixed, incl. Rib domain, and LytTr DNA-binding domain
GCA_001953785_00247, GCA_001953785_00248, CPQ89_10875, GCA_001953785_00533, CPQ89_09215, CPQ89_01340, GCA_001953785_00635, CPQ89_08755, CPQ89_11020, GCA_001953785_00930, GCA_001953785_00932, GCA_001953785_00933, GCA_001953785_00934, GCA_001953785_00935, GCA_001953785_00936, GCA_001953785_00992, CPQ89_01325, GCA_001953785_01577, CPQ89_02995, CPQ89_10560, CPQ89_09430 -> Mixed, incl. Rib domain, and Serine-type endopeptidase activity
GCA_001953785_00247, GCA_001953785_00248, GCA_001953785_00533, CPQ89_09215, CPQ89_01340, GCA_001953785_00635, CPQ89_08755, CPQ89_11020, GCA_001953785_00930, GCA_001953785_00992, CPQ89_01325, CPQ89_02995, CPQ89_09430 -> Mixed, incl. Rib domain, and FtsK domain
GCA_001953785_00248, GCA_001953785_00635, GCA_001953785_00930, CPQ89_02995, CPQ89_09430 -> Rib domain, and FtsK domain
CPQ89_05520, cshA, cshB, CPQ89_06655, obgE, CPQ89_03910, CPQ89_07440, CPQ89_07710, ylqF, CPQ89_10185 -> Mixed, incl. DEAD/DEAH box helicase domain, and GTP binding domain
GCA_001953785_00533, CPQ89_01340, CPQ89_08755, CPQ89_11020, GCA_001953785_00992 -> Rib/alpha/Esp surface antigen, and Molecular transducer activity
GCA_001953785_00932, GCA_001953785_00933, GCA_001953785_00934, GCA_001953785_00935, GCA_001953785_00936 -> Mixed, incl. CsbD-like, and Chloride transport
CPQ89_05520, cshB, CPQ89_07440, ylqF, CPQ89_10185 -> DEAD/DEAH box helicase domain, and RNA 2-O ribose methyltransferase substrate binding
CPQ89_04320, CPQ89_04315, GCA_001953785_00317, GCA_001953785_00318, GCA_001953785_00400, GCA_001953785_00401, CPQ89_00180, CPQ89_00185, CPQ89_02580, CPQ89_10250, CPQ89_10245 -> Mixed, incl. LytTr DNA-binding domain, and Mor transcription activator family
GCA_001953785_00400, GCA_001953785_00401, CPQ89_00180, CPQ89_00185, CPQ89_02580 -> LytTr DNA-binding domain, and Histidine kinase/HSP90-like ATPase
GCA_001953785_00634, CPQ89_08495, CPQ89_06900, GCA_001953785_01321, GCA_001953785_01322 -> Sister chromatid cohesion, and Mub B2-like domain
CPQ89_05385, CPQ89_04875, CPQ89_04640, CPQ89_04195, CPQ89_01845, CPQ89_02385, CPQ89_10690, CPQ89_01395, CPQ89_11160, CPQ89_11165, CPQ89_00095, CPQ89_00100, CPQ89_00105, CPQ89_00110, CPQ89_00585, CPQ89_00780, CPQ89_00790, CPQ89_01215, CPQ89_06385, CPQ89_06460, GCA_001953785_01615, CPQ89_03095, CPQ89_02785, CPQ89_02705, CPQ89_02600, CPQ89_07720, CPQ89_08550 -> Mostly uncharacterized, incl. GNAT domain, and Aminopeptidase activity
CPQ89_04875, CPQ89_04640, CPQ89_04195, CPQ89_01845, CPQ89_02385, CPQ89_10690, CPQ89_11160, CPQ89_11165, CPQ89_00095, CPQ89_00100, CPQ89_00105, CPQ89_00110, CPQ89_00585, CPQ89_01215, CPQ89_06385, GCA_001953785_01615, CPQ89_03095, CPQ89_02785, CPQ89_02705, CPQ89_02600, CPQ89_07720, CPQ89_08550 -> Mostly uncharacterized, incl. GNAT domain, and Mub B2-like domain
CPQ89_04195, CPQ89_02385, CPQ89_10690, CPQ89_11160, CPQ89_11165, CPQ89_00585, CPQ89_06385, GCA_001953785_01615, CPQ89_03095, CPQ89_02785, CPQ89_02600, CPQ89_07720 -> Mostly uncharacterized, incl. Nucleoside 2-deoxyribosyltransferase, and Metallopeptidase, catalytic domain superfamily
CPQ89_04195, CPQ89_11160, CPQ89_11165, CPQ89_00585, CPQ89_07720 -> Mixed, incl. Nucleoside 2-deoxyribosyltransferase, and Metallopeptidase, catalytic domain superfamily
